Riboflavin biosynthesis in Pacificibacter maritimus

Class: Cofactor biosynthesis. Proteins placed by automatic annotation (unreviewed entries).

Sub-pathway: 5-amino-6-(D-ribitylamino)uracil from GTP
Step 1 of 4: GTP cyclohydrolase II (EC 3.5.4.25). Genes: ribA (EDD53_2612, A0A3N4U504)
  GTP + 4 H2O = 2,5-diamino-6-hydroxy-4-(5-phosphoribosylamino)-pyrimidine + formate + 2 phosphate + 3 H(+) [RHEA:23704]
Step 2 of 4: diaminohydroxyphosphoribosylaminopyrimidine deaminase (EC 3.5.4.26); 5-amino-6-(5-phosphoribosylamino)uracil reductase (EC 1.1.1.193). Genes: EDD53_1137 (A0A3N4VDS2)
  2,5-diamino-6-hydroxy-4-(5-phosphoribosylamino)-pyrimidine + H2O + H(+) = 5-amino-6-(5-phospho-D-ribosylamino)uracil + NH4(+) [RHEA:21868]
  5-amino-6-(5-phospho-D-ribitylamino)uracil + NADP(+) = 5-amino-6-(5-phospho-D-ribosylamino)uracil + NADPH + H(+) [RHEA:17845]

Sub-pathway: riboflavin from 2-hydroxy-3-oxobutyl phosphate and 5-amino-6-(D-ribitylamino)uracil
Step 1 of 2: 6,7-dimethyl-8-ribityllumazine synthase (EC 2.5.1.78). Genes: ribH (EDD53_0564, A0A3N4URZ1), EDD53_1132 (A0A3N4UTG8)
  (2S)-2-hydroxy-3-oxobutyl phosphate + 5-amino-6-(D-ribitylamino)uracil = 6,7-dimethyl-8-(1-D-ribityl)lumazine + phosphate + 2 H2O + H(+) [RHEA:26152]
